S-adenosyl-L-methionine biosynthesis in Maribacter stanieri

Class: Amino-acid biosynthesis. Proteins placed by automatic annotation (unreviewed entries).

Sub-pathway: S-adenosyl-L-methionine from L-methionine
Step 1 of 1: methionine adenosyltransferase (EC 2.5.1.6). Genes: metK (SAMN04488010_3514, A0A1I6KAY3)
  L-methionine + ATP + H2O = S-adenosyl-L-methionine + phosphate + diphosphate [RHEA:21080]
